MapMan bin: Cell wall organisation > cutin and suberin > alkyl-hydrocinnamate biosynthesis > feruroyl-coenzyme A transferase
Species: Aegilops tauschii
Database: MapMan bin assignment (PLAZA 5.0)
Identifier: 21.9.2.1
Parent bin: Cell wall organisation > cutin and suberin > alkyl-hydrocinnamate biosynthesis

Genes assigned to this bin (2):
- AET2Gv20391300
- AET3Gv20511400
